Gut microbiome atlas model msp_0613: Ubiquinone and other terpenoid-quinone biosynthesis
Organism: unclassified Catabacter (metagenomic species pangenome msp_0613)
7 reactions.
The model file names no subsystems; reactions are grouped by the subsystem or pathway that their identifiers have in BiGG, VMH, KEGG or MetaCyc, so a group may be only a fragment of its pathway.

1. L-Tyrosine:2-oxoglutarate aminotransferase (rxn00527), EC 2.6.1.1, 2.6.1.1, 2.6.1.9, 2.6.1.5, 2.6.1.57, 2.6.1.9
   2-Oxoglutarate + L-Tyrosine ⇌ L-Glutamate + p-hydroxyphenylpyruvate  (cytosol)

2. 2-octaprenyl-6-hydroxyphenol methylase (rxn03395), EC 2.1.1.64
   S-Adenosyl-L-methionine + 2-Octaprenyl-6-hydroxyphenol → S-Adenosyl-homocysteine + H+ + 2-Octaprenyl-6-methoxyphenol  (cytosol)

3. 3-demethylubiquinone-9 3-o-methyltransferase (rxn11946), EC 2.1.1.64
   S-Adenosyl-L-methionine + 2-Octaprenyl-3-methyl-5-hydroxy-6-methoxy-1,4-benzoquinone ⇌ S-Adenosyl-homocysteine + Ubiquinone-8  (cytosol)

4. S-adenosyl-L-methionine:3-polyprenylcatechol 1-O-methyltransferase (rxn14029), EC 2.1.1.-
   S-Adenosyl-L-methionine + 3-Polyprenylcatechol ⇌ S-Adenosyl-homocysteine + 2-Polyprenyl-6-methoxyphenol  (cytosol)

5. rxn03397, EC 2.1.1.-
   S-Adenosyl-L-methionine + 2-Octaprenyl-6-methoxy-1,4-benzoquinone → S-Adenosyl-homocysteine + H+ + 2-Octaprenyl-3-methyl-6-methoxy-1,4-benzoquinone  (cytosol)

6. rxn04674, EC 2.1.1.-
   S-Adenosyl-L-methionine + Demethylphylloquinone → S-Adenosyl-homocysteine + H+ + Vitamin K1  (cytosol)

7. s-adenosylmethione:2-demethylmenaquinol methyltransferase (rxn06831), EC 2.1.1.-
   S-Adenosyl-L-methionine + H+ + 2dmmq7 → S-Adenosyl-homocysteine + mql7  (cytosol)